Phosphatidylcholine biosynthesis in Digitaria exilis

Class: Phospholipid metabolism. Proteins placed by automatic annotation (unreviewed entries).

Member: phosphatidyl-N-methylethanolamine N-methyltransferase (EC 2.1.1.71). Genes: HU200_046437 (A0A835B499), HU200_039177 (A0A835BBD4)
  a 1,2-diacyl-sn-glycero-3-phospho-N-methylethanolamine + S-adenosyl-L-methionine = a 1,2-diacyl-sn-glycero-3-phospho-N,N-dimethylethanolamine + S-adenosyl-L-homocysteine + H(+) [RHEA:32735]
  a 1,2-diacyl-sn-glycero-3-phospho-N,N-dimethylethanolamine + S-adenosyl-L-methionine = a 1,2-diacyl-sn-glycero-3-phosphocholine + S-adenosyl-L-homocysteine + H(+) [RHEA:32739]
